N-acetylmuramate degradation in Schleiferilactobacillus perolens DSM 12744

Class: Amino-sugar metabolism. Proteins placed by automatic annotation (unreviewed entries).

Member: N-acetylmuramic acid 6-phosphate etherase (EC 4.2.1.126). Genes: murQ (FD09_GL000730, A0A0R1MTN7)
  N-acetyl-D-muramate 6-phosphate + H2O = N-acetyl-D-glucosamine 6-phosphate + (R)-lactate [RHEA:26410]
